# Lipid metabolism > fatty acid biosynthesis > acetyl-CoA generation > plastidial pyruvate kinase

Organism: Lonicera japonica
Source: MapMan bin assignment (PLAZA 5.0)

Genes assigned to this bin (5):
- Lj1C1010T9
- Lj2A244T66
- Lj3A914G82
- Lj5C221T14
- Lj6A651G58

Identifier: 5.1.2.1
Parent bin: Lipid metabolism > fatty acid biosynthesis > acetyl-CoA generation
